L-threonine biosynthesis in Liparis tanakae

Class: Amino-acid biosynthesis. Proteins placed by automatic annotation (unreviewed entries).

Other members. Genes: THNSL1 (EYF80_032625, A0A4Z2GVS8)
